# Komagataeibacter xylinus E25

Carbohydrate-active enzymes of this genome, by CAZy family (locus or protein name [GenBank protein]).
Taxonomy ID: 1296990
Lineage: cellular organisms; Bacteria; Pseudomonadati; Pseudomonadota; Alphaproteobacteria; Acetobacterales; Acetobacteraceae; Komagataeibacter; Komagataeibacter xylinus
Glycoside Hydrolases (GH) in 26 proteins; GlycosylTransferases (GT) in 52 proteins; Polysaccharide Lyases (PL) in 1 proteins; Carbohydrate Esterases (CE) in 3 proteins; Carbohydrate-Binding Modules (CBM) in 3 proteins

GH3
  H845_319 [AHI24281.1]
  H845_455 [AHI24414.1]
GH5
  H845_813 [AHI24765.1]
GH8
  H845_449 [AHI24408.1]
GH13
  H845_1323 [AHI25268.1]
  H845_1321 (fragment) [AHI25266.1]
GH20
  H845_847 [AHI24799.1]
GH23
  H845_322 [AHI24284.1]
  H845_1892 [AHI25831.1]
  H845_2440 [AHI26370.1]
  H845_2655 [AHI26576.1]
  H845_2720 [AHI26637.1]
  H845_2850 [AHI26759.1]
GH28
  H845_2563 [AHI26485.1]
GH37
  H845_3081 [AHI26987.1]
GH77
  H845_1322 [AHI25267.1]
GH102
  H845_585 [AHI24543.1]
GH103
  H845_1829 [AHI25769.1]
GH144
  H845_1345 [AHI25290.1]
GH186
  H845_2919 [AHI26826.1]
GHnc
  H845_3612 [AHI27513.1]
GT2
  H845_451 [AHI24410.1]
  H845_819 [AHI24771.1]
  H845_1573 [AHI25517.1]
  H845_2022 [AHI25956.1]
  H845_2352 [AHI26282.1]
  H845_2767 [AHI26684.1]
  H845_2918 [AHI26825.1]
  H845_3092 [AHI26998.1]
  H845_3189 [AHI27091.1]
  H845_3225 [AHI27126.1]
  H845_29 (fragment) [AHI24000.1]
  H845_817 [AHI24769.1]
GT2+GT4
  H845_1446 [AHI25390.1]
  H845_2947 [AHI26853.1]
GT4
  H845_3415 [AHI27316.1]
  H845_2526 [AHI26450.1]
  H845_332 [AHI24294.1]
  H845_344 [AHI24306.1]
  H845_347 [AHI24309.1]
  H845_818 [AHI24770.1]
  H845_825 [AHI24777.1]
  H845_1713 [AHI25655.1]
  H845_1913 [AHI25852.1]
  H845_2009 [AHI25944.1]
  H845_2565 [AHI26487.1]
  H845_2572 [AHI26494.1]
  H845_2728 [AHI26645.1]
  H845_2738 [AHI26655.1]
  H845_2747 [AHI26664.1]
  H845_2753 [AHI26670.1]
  H845_2945 [AHI26851.1]
GT5
  H845_1317 [AHI25262.1]
GT9
  H845_2524 [AHI26448.1]
  H845_1757 [AHI25698.1]
GT19
  H845_1761 [AHI25702.1]
GT20
  H845_2827 [AHI26737.1]
  H845_666 [AHI24624.1]
GT21
  H845_2660 [AHI26581.1]
GT22
  H845_3091 [AHI26997.1]
GT25
  H845_285 [AHI24248.1]
GT26
  H845_823 [AHI24775.1]
GT28
  H845_1979 [AHI25917.1]
GT30
  H845_1740 [AHI25681.1]
GT35
  H845_1316 [AHI25261.1]
GT51
  H845_3032 [AHI26938.1]
GT70
  H845_816 (fragment) [AHI24768.1]
GT84+GH189+GH94
  H845_1189 [AHI25134.1]
GT107
  H845_2755 [AHI26672.1]
GT119
  H845_370 [AHI24332.1]
  H845_1978 [AHI25916.1]
PL1
  H845_2562 [AHI26484.1]
CE4
  H845_642 [AHI24600.1]
CE9
  H845_1459 [AHI25403.1]
CE11
  H845_1986 (fragment) [AHI25924.1]
CBM48+GH13
  H845_1318 [AHI25263.1]
  H845_1319 [AHI25264.1]
  H845_1320 (fragment) [AHI25265.1]